A KEGG organism pathway
Organism: Comamonas serinivorans (Prokaryotes > Bacteria > Betaproteobacteria > Comamonas)
The steps and any description are KEGG's general ones. This genome's genes are matched to them by orthology.

Reaction sequence 1 (genes listed for only part of it)
(1) Acetyl-CoA => Pyruvate. Reaction R01196 or R10866. No gene is listed for this step.
(2) Pyruvate => Phosphoenolpyruvate. ATP + Pyruvate + H2O <=> AMP + Phosphoenolpyruvate + Orthophosphate (R00199, EC 2.7.9.2). Catalysed by pyruvate, water dikinase: CCO03_09410.
(3) Phosphoenolpyruvate => Oxaloacetate. Reaction R00345. No gene is listed for this step.
- Alternative to steps 2-3: Pyruvate => Oxaloacetate. ATP + Pyruvate + HCO3- <=> ADP + Orthophosphate + Oxaloacetate (R00344, EC 6.4.1.1). Catalysed by pyruvate carboxylase: CCO03_05880.
(4) Oxaloacetate => (S)-Malate. (S)-Malate + NAD+ <=> Oxaloacetate + NADH + H+ (R00342, EC 1.1.1.37). Catalysed by malate dehydrogenase: CCO03_12935.
(5) (S)-Malate <=> Fumarate. (S)-Malate <=> Fumarate + H2O (R01082, EC 4.2.1.2). Catalysed by fumarate hydratase, class I: CCO03_10530; fumarate hydratase, class II: CCO03_11055.
(6) Fumarate <=> Succinate. Quinone + Succinate <=> Hydroquinone + Fumarate (R02164, EC 1.3.5.1). Catalysed by succinate dehydrogenase flavoprotein subunit: CCO03_12955; succinate dehydrogenase iron-sulfur subunit: sdhB (CCO03_12960); succinate dehydrogenase cytochrome b subunit: CCO03_12945; succinate dehydrogenase membrane anchor subunit: CCO03_12950.
(7) Succinate => Succinyl-CoA. ATP + Succinate + CoA <=> ADP + Orthophosphate + Succinyl-CoA (R00405, EC 6.2.1.5). Catalysed by succinyl-CoA synthetase alpha subunit: CCO03_00295; succinyl-CoA synthetase beta subunit: CCO03_00290.
(8) Succinyl-CoA => 2-Oxoglutarate. Reaction R01197. No gene is listed for this step.
(9) 2-Oxoglutarate => Isocitrate. Isocitrate + NADP+ <=> 2-Oxoglutarate + CO2 + NADPH + H+ (R00267, EC 1.1.1.42). Catalysed by isocitrate dehydrogenase: CCO03_13890.
(10) Isocitrate => cis-Aconitate. Isocitrate <=> cis-Aconitate + H2O (R01900, EC 4.2.1.3). Catalysed by aconitate hydratase: acnA (CCO03_14095); aconitate hydratase 2 / 2-methylisocitrate dehydratase: CCO03_12920.
(11) cis-Aconitate => Citrate. Citrate <=> cis-Aconitate + H2O (R01325, EC 4.2.1.3). Catalysed by aconitate hydratase: acnA; aconitate hydratase 2 / 2-methylisocitrate dehydratase: CCO03_12920.
(12) Citrate => (3S)-Citryl-CoA. Reaction R01322. No gene is listed for this step.
(13) (3S)-Citryl-CoA => Oxaloacetate + Acetyl-CoA. Reaction R00354. No gene is listed for this step.

Further reactions
- Acetyl-CoA => Malonyl-CoA. ATP + Acetyl-CoA + HCO3- <=> ADP + Orthophosphate + Malonyl-CoA (R00742, EC 6.4.1.2). Catalysed by acetyl-CoA carboxylase, biotin carboxylase subunit: CCO03_15750; acetyl-CoA carboxylase carboxyl transferase subunit alpha: CCO03_07215; acetyl-CoA carboxylase carboxyl transferase subunit beta: CCO03_14325; acetyl-CoA carboxylase biotin carboxyl carrier protein: CCO03_15755.
- (R)-Methylmalonyl-CoA <=> Succinyl-CoA (R00833, EC 5.4.99.2). Catalysed by methylmalonyl-CoA mutase: CCO03_08200.
- 3-Methylfumaryl-CoA => (3S)-Citramalyl-CoA. 3-Methylfumaryl-CoA + H2O <=> (3S)-Citramalyl-CoA (R09282, EC 4.2.1.153). Catalysed by 3-methylfumaryl-CoA hydratase: CCO03_14440.
- Acetoacetyl-CoA => Acetyl-CoA. 2 Acetyl-CoA <=> CoA + Acetoacetyl-CoA (R00238, EC 2.3.1.9). Catalysed by acetyl-CoA C-acetyltransferase: CCO03_07760, CCO03_09350, CCO03_09645, CCO03_10365, CCO03_12320, CCO03_16745, CCO03_18710.
- 10-Formyltetrahydrofolate => 5,10-Methenyltetrahydrofolate. 5,10-Methenyltetrahydrofolate + H2O <=> 10-Formyltetrahydrofolate + H+ (R01655, EC 3.5.4.9). Catalysed by methylenetetrahydrofolate dehydrogenase (NADP+) / methenyltetrahydrofolate cyclohydrolase: CCO03_04460.
- 5,10-Methenyltetrahydrofolate => 5,10-Methylenetetrahydrofolate. 5,10-Methylenetetrahydrofolate + NADP+ <=> 5,10-Methenyltetrahydrofolate + NADPH (R01220, EC 1.5.1.5). Catalysed by methylenetetrahydrofolate dehydrogenase (NADP+) / methenyltetrahydrofolate cyclohydrolase: CCO03_04460.
- 5,10-Methylenetetrahydrofolate => 5-Methyltetrahydrofolate. 5-Methyltetrahydrofolate + NAD+ <=> 5,10-Methylenetetrahydrofolate + NADH + H+ (R07168, EC 1.5.1.54). Catalysed by methylenetetrahydrofolate reductase (NADH): CCO03_18005.
- Acetate => Acetyl-CoA. ATP + Acetate + CoA <=> AMP + Diphosphate + Acetyl-CoA (R00235, EC 6.2.1.1). Catalysed by acetyl-CoA synthetase: CCO03_12400, CCO03_15840.

Compounds on the reference map, across all species
CO2; Pyruvate; Acetyl-CoA; 2-Oxoglutarate; Acetate; Oxaloacetate; Succinate; Glyoxylate; Formate; Phosphoenolpyruvate; Malonyl-CoA; Succinyl-CoA; Propanoyl-CoA; Tetrahydrofolate; Fumarate; 5,10-Methylenetetrahydrofolate; (S)-Malate; Citrate; 3-Oxopropanoate; Acetyl phosphate; Succinate semialdehyde; 10-Formyltetrahydrofolate; CO; HCO3-; Isocitrate; Acetoacetyl-CoA; cis-Aconitate; 5-Methyltetrahydrofolate; 5,10-Methenyltetrahydrofolate; (3S)-Citryl-CoA; (S)-Methylmalonyl-CoA; Crotonoyl-CoA; Propenoyl-CoA; 4-Hydroxybutanoic acid; (3S)-Citramalyl-CoA; 3-Hydroxypropanoate; (S)-3-Hydroxybutanoyl-CoA; (R)-Methylmalonyl-CoA; L-Malyl-CoA; 3-Hydroxypropionyl-CoA; L-erythro-3-Methylmalyl-CoA; 2-Methylfumaryl-CoA; 4-Hydroxybutyryl-CoA; 3-Methylfumaryl-CoA

Name of this pathway: Carbon fixation pathways in prokaryotes - Comamonas serinivorans
KEGG pathway cser00720
Class: Metabolism > Energy metabolism

Carbon fixation is an important pathway for autotrophs living in various environments. Plants and cyanobacteria fix CO2 as organic compounds using solar energy mainly by the reductive pentose phosphate cycle (also called Calvin cycle, Calvin-Benson cycle, or Calvin-Benson-Bassham cycle). There are, at least, five additional carbon fixation pathways known to exist in autotrophic bacteria and archaea, which differ in reducing compounds, energy source, and oxygen sensitivity of enzymes. (i) The reductive citric acid cycle (Arnon-Buchanan cycle) is found in microaerophiles and anaerobes, such as green sulfur bacteria. In one complete turn of this cycle, four molecules of CO2 are fixed by the enzymes that are sensitive to oxygen, resulting in the production of one molecule of oxaloacetate, which is itself an intermediate of the cycle. (ii) The reductive acetyl-CoA pathway (Wood-Ljungdahl pathway) is found in strictly anaerobic bacteria and archaea (Proteobacteria, Planctomycetes, Spirochaetes, and Euryarchaeota), some of which are methane-forming. A bifunctional enzyme, carbon monoxide dehydrogenase/acetyl-CoA synthase, catalyzes the reactions from CO2 to CO and from CO2 to a methyl group, and then to generate acetyl-CoA. (iii) The 3-hydroxypropionate bicycle is found in some green non-sulphur bacteria of the family Chloroflexaceae. In one complete turn of this bicycle, three molecules of bicarbonate are converted into one molecule of pyruvate. In addition, this bicycle provides the secondary benefit of useful intermediates for biosynthesis: acetyl-CoA, glyoxylate, and succinyl-CoA. (iv) The hydroxypropionate-hydroxybutyrate cycle is found in aerobic Crenarchaeota, Acidianus, Metallosphaera, and Sulfolobales. Some of the intermediates and the carboxylation reactions are the same as in the 3-hydroxypropionate bicycle. One complete turn of this cycle generates two molecules of acetyl-CoA, one of which is reutilized in the the cycle and the other is removed for cell material biosynthesis. (v) The dicarboxylate-hydroxybutyrate cycle was named after its intermediates: succinate (a kind of dicarboxylate) and hydroxybutyrate. This cycle has been found only in Ignicoccus hospitals, a strictly anaerobic hyperthermophilic archaea. Recent genome study suggests that this cycle may exist in Desulfurococcales (to which Ignicoccus belongs) and Thermoproteales (a taxon close to the origin of archaea). The first half of the cycle, from acetyl-CoA to succinate-CoA, corresponds to the reductive citric acid cycle and the latter half of the cycle, from succinate-CoA to two molecules of acetyl-CoA, corresponds to the hydroxypropionate-hydroxybutyrate cycle.

Related pathways
- Carbon fixation by Calvin cycle
